# Cell wall organisation > pectin > homogalacturonan > biosynthesis > methyltransferase (CGR)

Organism: Actinidia chinensis
Source: MapMan bin assignment (PLAZA 5.0)

Genes assigned to this bin (4):
Actinidia10233, Actinidia00338, Actinidia02427, Actinidia11958

Identifier: 21.3.1.1.3
Parent bin: Cell wall organisation > pectin > homogalacturonan > biosynthesis
